Organism: Parasutterella excrementihominis YIT 11859. Proteins placed by automatic annotation (unreviewed entries).

Sub-pathway: D-glyceraldehyde 3-phosphate and glycerone phosphate from D-glucose
Step 2 of 4: glucose-6-phosphate isomerase (EC 5.3.1.9). Genes: pgi (HMPREF9439_01308, F3QK51)
  alpha-D-glucose 6-phosphate = beta-D-fructose 6-phosphate [RHEA:11816]
Step 4 of 4: fructose-bisphosphate aldolase (EC 4.1.2.13). Genes: HMPREF9439_00734 (F3QII5)
  beta-D-fructose 1,6-bisphosphate = D-glyceraldehyde 3-phosphate + dihydroxyacetone phosphate [RHEA:14729]

Sub-pathway: D-glyceraldehyde 3-phosphate from glycerone phosphate
Step 1 of 1: triose-phosphate isomerase (EC 5.3.1.1). Genes: tpiA (HMPREF9439_02148, F3QMH3)
  D-glyceraldehyde 3-phosphate = dihydroxyacetone phosphate [RHEA:18585]

Sub-pathway: pyruvate from D-glyceraldehyde 3-phosphate
Step 2 of 5: phosphoglycerate kinase (EC 2.7.2.3). Genes: pgk (HMPREF9439_00677, F3QID0)
  (2R)-3-phosphoglycerate + ATP = (2R)-3-phospho-glyceroyl phosphate + ADP [RHEA:14801]
Step 3 of 5: phosphoglycerate mutase (2,3-diphosphoglycerate-dependent) (EC 5.4.2.11); phosphoglycerate mutase (2,3-diphosphoglycerate-independent) (EC 5.4.2.12). Genes: gpmA (HMPREF9439_00326, F3QHD3), gpmA (HMPREF9439_02430, F3QN99)
  (2R)-2-phosphoglycerate = (2R)-3-phosphoglycerate [RHEA:15901]
Step 4 of 5: phosphopyruvate hydratase (EC 4.2.1.11). Genes: eno (HMPREF9439_00105, F3QGR6)
  (2R)-2-phosphoglycerate = phosphoenolpyruvate + H2O [RHEA:10164]

Pathway: glycolysis (carbohydrate degradation) in Parasutterella excrementihominis YIT 11859.
